Glycolate biosynthesis in Ectothiorhodospira mobilis

Class: Organic acid metabolism. Proteins placed by automatic annotation (unreviewed entries).

Sub-pathway: glycolate from 2-phosphoglycolate
Step 1 of 1: phosphoglycolate phosphatase (EC 3.1.3.18). Genes: SAMN05421721_11446 (A0A1I4S9H1)
  2-phosphoglycolate + H2O = glycolate + phosphate [RHEA:14369]
